ECM-receptor interaction - Stylophora pistillata (Smooth Cauliflower Coral)
KEGG pathway spis04512
Organism: Stylophora pistillata (Smooth Cauliflower Coral) (Eukaryotes > Animals > other Eumetazoa > Cnidarians)
Derived from the reference map by orthology, which does not show that the pathway is active here.
Class: Environmental Information Processing > Signaling molecules and interaction

The extracellular matrix (ECM) consists of a complex mixture of structural and functional macromolecules and serves an important role in tissue and organ morphogenesis and in the maintenance of cell and tissue structure and function. Specific interactions between cells and the ECM are mediated by transmembrane molecules, mainly integrins and perhaps also proteoglycans, CD36, or other cell-surface-associated components. These interactions lead to a direct or indirect control of cellular activities such as adhesion, migration, differentiation, proliferation, and apoptosis. In addition, integrins function as mechanoreceptors and provide a force-transmitting physical link between the ECM and the cytoskeleton. Integrins are a family of glycosylated, heterodimeric transmembrane adhesion receptors that consist of noncovalently bound alpha- and beta-subunits.

Interactions and regulation (reference wiring, genes placed by orthology):
* Key: -> activation, -| inhibition, => induced expression, =| repressed expression, --- binding, -+- dissociation, ..> indirect effect, -/- lost interaction, ... state change.
* 111320818 [COL1A] group (111320818 [COL1A], 111320820 [COL1A], 111336662 [COL2A], 111320822 [COL2A], 111320870 [COL2A], 111320871 [COL2A], 111320751 [COL4A], 111320781 [COL4A], 111324567 [COL4A], 111338336 [COL6A], 111325898 [COL6A], 111334474 [COL6A], 111338208 [COL6A], 111328588 [COL6A], 111328603 [COL6A], 111334458 [COL6A]) -> 111326339 [ITGB1]/111332506 [ITGB1]/111331067 [ITGB1]
* 111321759 [LAMC1] group (111321759 [LAMC1], 111345652 [LAMC1], 111322037 [LAMB1], 111322047 [LAMB1], 111324438 [LAMA1_2], 111325254 [LAMA1_2], 111326964 [LAMA3_5], 111326113 [LAMA3_5]) -> 111326339 [ITGB1]/111332506 [ITGB1]/111331067 [ITGB1]
* 111320818 [COL1A] group -> 111326339 [ITGB1]/111332506 [ITGB1]/111331067 [ITGB1]
* 111321759 [LAMC1] group -> 111326339 [ITGB1]/111332506 [ITGB1]/111331067 [ITGB1]
* 111321759 [LAMC1] group -> 111326339 [ITGB1]/111332506 [ITGB1]/111331067 [ITGB1]
* 111321671 [THBS2S] group (111321671 [THBS2S], 111321676 [THBS2S], 111336807 [THBS2S], 111331710 [THBS2S], 111341913 [THBS2S]) -> 111326339 [ITGB1]/111332506 [ITGB1]/111331067 [ITGB1]
* 111320818 [COL1A] group -> 111326339 [ITGB1]/111332506 [ITGB1]/111331067 [ITGB1]
* 111320818 [COL1A] group -> the complex of 111335693 [ITGA9] + 111326339 [ITGB1]/111332506 [ITGB1]/111331067 [ITGB1]
* 111321759 [LAMC1] group -> the complex of 111335693 [ITGA9] + 111326339 [ITGB1]/111332506 [ITGB1]/111331067 [ITGB1]
* 111321671 [THBS2S] group -> 111335705 [ITGAV]
* 111320818 [COL1A] group -> 111326339 [ITGB1]/111332506 [ITGB1]/111331067 [ITGB1]
* 111320818 [COL1A] group -> 111326339 [ITGB1]/111332506 [ITGB1]/111331067 [ITGB1]
* 111321759 [LAMC1] group -> the complex of 111335674 [ITGA6] + 111326339 [ITGB1]/111332506 [ITGB1]/111331067 [ITGB1]
* 111320818 [COL1A] group -> 111335705 [ITGAV]
* 111321759 [LAMC1] group -> 111335705 [ITGAV]
* 111321759 [LAMC1] group -> 111326630 [DAG1]
* 111321759 [LAMC1] group -> 111326339 [ITGB1]/111332506 [ITGB1]/111331067 [ITGB1]
* 111321759 [LAMC1] group -> 111335674 [ITGA6]
* 111328666 [HMMR] is linked to Hyaluronic acid via Hyaluronic acid

Genes:
* 111320818: collagen alpha-2(I) chain-like [K06236]
* 111320820: collagen alpha-1(I) chain-like [K06236]
* 111336662: collagen alpha-1(I) chain-like [K19719]
* 111320822: collagen alpha-1(I) chain-like [K19719]
* 111320870: collagen alpha-2(I) chain-like [K19719]
* 111320871: collagen alpha chain-like [K19719]
* 111320751: collagen alpha-1(I) chain-like [K06237]
* 111320781: collagen alpha-1(VII) chain-like [K06237]
* 111324567: LOW QUALITY PROTEIN: collagen alpha-1(I) chain-like [K06237]
* 111338336: uncharacterized protein LOC111338336 isoform X1 [K06238]
* 111325898: collagen alpha-3(VI) chain-like [K06238]
* 111334474: uncharacterized protein LOC111334474 [K06238]
* 111338208: uncharacterized protein LOC111338208 [K06238]
* 111328588: uncharacterized protein LOC111328588 [K06238]
* 111328603: LOW QUALITY PROTEIN: uncharacterized protein LOC111328603 [K06238]
* 111334458: uncharacterized protein LOC111334458 [K06238]
* 111324438: LOW QUALITY PROTEIN: laminin-like protein epi-1 [K05637]
* 111325254: LOW QUALITY PROTEIN: laminin subunit alpha-2-like [K05637]
* 111326964: uncharacterized protein LOC111326964 [K06240]
* 111326113: laminin subunit alpha-like [K06240]
* 111322037: laminin subunit alpha-like [K05636]
* 111322047: laminin subunit alpha-3-like isoform X1 [K05636]
* 111321759: laminin subunit gamma-1-like [K05635]
* 111345652: laminin subunit beta-1-like [K05635]
* 111321671: cartilage oligomeric matrix protein-like [K04659]
* 111321676: cartilage oligomeric matrix protein-like [K04659]
* 111336807: cartilage oligomeric matrix protein-like [K04659]
* 111331710: uncharacterized protein LOC111331710 [K04659]
* 111341913: uncharacterized protein LOC111341913 [K04659]
* 111335691: integrin alpha-4-like isoform X1 [K06483]
* 111335674: integrin alpha pat-2-like isoform X1 [K06485]
* 111335693: integrin alpha-9-like isoform X1 [K06585]
* 111335705: integrin alpha-V-like [K06487]
* 111326339: integrin beta-1-like [K05719]
* 111332506: integrin beta-1-like isoform X1 [K05719]
* 111331067: integrin beta-1-like [K05719]
* 111326630: dystroglycan-like [K06265]
* 111328666: hyaluronan mediated motility receptor-like [K06267]
